L-arginine biosynthesis in Pyricularia oryzae 70-15

Class: Amino-acid biosynthesis. Proteins placed by automatic annotation (unreviewed entries).

Sub-pathway: L-arginine from L-ornithine and carbamoyl phosphate
Step 3 of 3: argininosuccinate lyase (EC 4.3.2.1). Genes: MGG_17278 (G4NAI2)
  2-(N(omega)-L-arginino)succinate = fumarate + L-arginine [RHEA:24020]

Sub-pathway: N(2)-acetyl-L-ornithine from L-glutamate
Step 2 of 4: acetylglutamate kinase (EC 2.7.2.8). Genes: MGG_02690 (G5EH72)
  N-acetyl-L-glutamate + ATP = N-acetyl-L-glutamyl 5-phosphate + ADP [RHEA:14629]

Not placed at a step:
Other members. Genes: MGG_11934 (G4MQZ8), MGG_15868 (G4MTK2)
